Purine biosynthesis in Horticoccus luteus KSB-15

Genome GCF_019464535.1 (Verrucomicrobiota); 16 of 20 orthologous groups present.

- PurF, Glutamine phosphoribosylpyrophosphate amidotransferase (COG0034; EC 2.4.2.14): K0B96_RS11355 (WP_220161015.1, 638 aa)
- PurD, Phosphoribosylamine-glycine ligase (COG0151; EC 6.3.4.13): K0B96_RS04770 (WP_220164406.1, 430 aa)
- PurN, Folate-dependent phosphoribosylglycinamide formyltransferase (COG0299; EC 2.1.2.2): K0B96_RS02115 (WP_220163310.1, 190 aa)
- PurU, Formyltetrahydrofolate hydrolase (COG0788; EC 3.5.1.10): K0B96_RS04360 (WP_220164256.1, 291 aa)
- PurL1, Phosphoribosylformylglycinamidine (FGAM) synthase, synthetase domain (COG0046; EC 6.3.5.3): K0B96_RS11360 (WP_220161016.1, 1338 aa)
- PurL2, Phosphoribosylformylglycinamidine (FGAM) synthase, glutamine amidotransferase domain (COG0047; EC 6.3.5.3): K0B96_RS11360 (WP_220161016.1, 1338 aa)
- PurM, Phosphoribosylaminoimidazole (AIR) synthetase (COG0150; EC 6.3.3.1): K0B96_RS11350 (WP_220161014.1, 368 aa)
- PurK, Phosphoribosylaminoimidazole carboxylase (NCAIR synthetase) (COG0026; EC 6.3.4.18): K0B96_RS02205 (WP_220163339.1, 382 aa)
- PurE, Phosphoribosylcarboxyaminoimidazole (NCAIR) mutase (COG0041; EC 5.4.99.18): K0B96_RS02200 (WP_220163337.1, 161 aa)
- PurC, Phosphoribosylaminoimidazole-succinocarboxamide (SAICAR) synthase (COG0152; EC 6.3.2.6): K0B96_RS16610 (WP_220162073.1, 304 aa)
- PurB, Adenylosuccinate lyase (COG0015; EC 4.3.2.2): K0B96_RS00085 (WP_220162376.1, 475 aa)
- PurH, Phosphoribosylaminoimidazolecarboxamide formyltransferase (AICAR transformylase) (COG0138; EC 2.1.2.3): K0B96_RS08315 (WP_220166010.1, 516 aa)
- PurA, Adenylosuccinate synthase (COG0104; EC 6.3.4.4): K0B96_RS05935 (WP_220164922.1, 512 aa)
- GuaB, IMP dehydrogenase/GMP reductase (COG0516; EC 1.1.1.205): K0B96_RS06385 (WP_220165134.1, 524 aa)
- GuaA1, GMP synthase, glutamine amidotransferase domain (COG0518; EC 6.3.5.2): K0B96_RS03830 (WP_220164019.1, 512 aa)
- GuaA2, GMP synthase, PP-ATPase domain/subunit (COG0519; EC 6.3.5.2): K0B96_RS03830 (WP_220164019.1, 512 aa)
Not found in this genome: PurT (COG0027), PurS (COG1828), PurP (COG1759), PurO (COG3363)
